Pathway: ABC transporters - Candidatus Nitrosotenuis cloacae
KEGG pathway tah02010
Organism: Candidatus Nitrosotenuis cloacae (Prokaryotes > Archaea > Nitrososphaerota > Nitrosotenuis)
Projected from a reference pathway through KEGG orthologs, so not all of it need apply to this organism.
Class: Environmental Information Processing > Membrane transport

## Interactions and regulation (reference wiring, genes placed by orthology)
Key: -> activation, -| inhibition, => induced expression, =| repressed expression, --- binding, -+- dissociation, ..> indirect effect, -/- lost interaction, ... state change.
Orthophosphate is linked to the complex of SU86_007420 [pstB] + SU86_007425 [pstA] + SU86_007430 [pstC] (relation type not given)
Alkanesulfonate is linked to the complex of SU86_009105 [ssuB] + SU86_009110 [ssuC] + SU86_009100 [ssuA] (relation type not given)
Lipoprotein is linked to the complex of SU86_005755 [lolD] + SU86_005760 [lolC_E_F] (relation type not given)
Zinc cation is linked to the complex of SU86_005465 [znuC] + SU86_005460 [znuB] + SU86_005470 [znuA] (relation type not given)

## Genes
SU86_009100: sulfate ABC transporter substrate-binding protein [K15553]
SU86_009110: sulfate ABC transporter permease [K15554]
SU86_009105: nitrate ABC transporter ATPase [K15555; EC 7.6.2.14]
SU86_007430: phosphate ABC transporter permease [K02037]
SU86_007425: phosphate ABC transporter permease [K02038]
SU86_007420: hypothetical protein [K02036; EC 7.3.2.1]
SU86_005470: hypothetical protein [K09815]
SU86_005460: zinc ABC transporter permease [K09816]
SU86_005465: zinc ABC transporter ATPase [K09817; EC 7.2.2.20]
SU86_005760: ABC transporter permease [K09808]
SU86_005755: peptide ABC transporter ATP-binding protein [K09810; EC 7.6.2.-]
